N-acetylmuramate degradation in Runella rosea

Class: Amino-sugar metabolism. Proteins placed by automatic annotation (unreviewed entries).

Member: N-acetylmuramic acid 6-phosphate etherase (EC 4.2.1.126). Genes: murQ (DR864_04915, A0A344TEP9)
  N-acetyl-D-muramate 6-phosphate + H2O = N-acetyl-D-glucosamine 6-phosphate + (R)-lactate [RHEA:26410]
